Organism: Geodermatophilus nigrescens. Proteins placed by automatic annotation (unreviewed entries).

Member: molybdopterin molybdotransferase (EC 2.10.1.1). Genes: SAMN05444351_0604 (A0A1M5E0T5), SAMN05444351_3335 (A0A1M5MX87)
  adenylyl-molybdopterin + molybdate = Mo-molybdopterin + AMP + H(+) [RHEA:35047]
Member: GTP 3',8-cyclase (EC 4.1.99.22). Genes: moaA (SAMN05444351_4539, A0A1M5S1J9)
  GTP + AH2 + S-adenosyl-L-methionine = (8S)-3',8-cyclo-7,8-dihydroguanosine 5'-triphosphate + 5'-deoxyadenosine + L-methionine + A + H(+) [RHEA:49576]
Member: cyclic pyranopterin monophosphate synthase (EC 4.6.1.17). Genes: moaC (SAMN05444351_3334, A0A1M5MYA1)
  (8S)-3',8-cyclo-7,8-dihydroguanosine 5'-triphosphate = cyclic pyranopterin phosphate + diphosphate [RHEA:49580]
Other members. Genes: SAMN05444351_3333 (A0A1M5MXM4)

Pathway: molybdopterin biosynthesis (cofactor biosynthesis) in Geodermatophilus nigrescens.
